Organism: Zostera marina
Source: MapMan bin assignment (PLAZA 5.0)

Genes assigned to this bin (4):
Zosma05g19910, Zosma01g00960, Zosma05g19820, Zosma03g03180

MapMan bin: Vesicle trafficking > exocytic trafficking > Exocyst complex > component EXO84
Identifier: 22.5.1.8
Parent bin: Vesicle trafficking > exocytic trafficking > Exocyst complex
